Inositol transporters

Organism: Bos taurus
Source: Reactome R-BTA-429593; GO: myo-inositol transport (GO:0015798)

Inferred computationally, by protein orthology, from the curated human pathway; names of forms and residue numbers follow that pathway's proteins.

References, PMID: 25819438

Parent pathway: SLC-mediated transmembrane transport

Steps (the source gives no order):

Step 1: Co-transport (influx) of myo-inositol/D-chiro-inositol and two Na+ ions by SGLT6
Reaction: Inositols transported by SMIT2 [extracellular region] + 2 Na+ [extracellular region] => 2 Na+ [cytosol] + Inositols transported by SMIT2 [cytosol]
Catalyst: SLC5A11 [plasma membrane], polyol transmembrane transporter activity
Where:
  Inositols transported by SMIT2 = any of CHI, Ins
  CHI = 1D-chiro-inositol
  Ins = myo-inositol
References, PMID: 19032932, 8626564, 12039040

Step 2: HMIT co-transports myo-inositol with a proton
Reaction: Ins [extracellular region] + H+ [extracellular region] => Ins [cytosol] + H+ [cytosol]
Catalyst: SLC2A13 [plasma membrane], myo-inositol:proton symporter activity
References, PMID: 11500374

Members (2): SLC2A13, SLC5A11